Organism: Ananas comosus
Source: MapMan bin assignment (PLAZA 5.0)

Genes assigned to this bin (1):
- LOC109713476 (hydroxyethylthiazole kinase)

MapMan bin: Coenzyme metabolism > thiamine pyrophosphate biosynthesis > thiazole biosynthesis > hydoxyethylthiazole kinase
Identifier: 7.2.2.2
Parent bin: Coenzyme metabolism > thiamine pyrophosphate biosynthesis > thiazole biosynthesis
